Taurine and hypotaurine metabolism - Acinetobacter towneri
KEGG pathway atg00430
Organism: Acinetobacter towneri (Prokaryotes > Bacteria > other Gammaproteobacteria > Acinetobacter)
Derived from the reference map by orthology, which does not show that the pathway is active here.
Class: Metabolism > Metabolism of other amino acids

Phosphate acetyltransferase-acetate kinase pathway, acetyl-CoA => acetate (module M00579, complete in this genome)
1. Acetyl-CoA <=> Acetyl phosphate. Acetyl-CoA + Orthophosphate <=> CoA + Acetyl phosphate (R00230, EC 2.3.1.8). Catalysed by phosphate acetyltransferase: pta (J4G44_00585).
2. Acetyl phosphate <=> Acetate. ATP + Acetate <=> ADP + Acetyl phosphate (R00315, EC 2.7.2.1). Catalysed by acetate kinase: J4G44_00580.

Modules complete in this genome
- Phosphate acetyltransferase-acetate kinase pathway, acetyl-CoA => acetate (M00579)
